Molybdopterin biosynthesis in Nonomuraea diastatica

Class: Cofactor biosynthesis. Proteins placed by automatic annotation (unreviewed entries).

Member: molybdopterin molybdotransferase (EC 2.10.1.1). Genes: E1294_49445 (A0A4R4VKN7), E1294_39620 (A0A4R4WBZ6)
  adenylyl-molybdopterin + molybdate = Mo-molybdopterin + AMP + H(+) [RHEA:35047]
Member: GTP 3',8-cyclase (EC 4.1.99.22). Genes: moaA (E1294_39095, A0A4R4WD79)
  GTP + AH2 + S-adenosyl-L-methionine = (8S)-3',8-cyclo-7,8-dihydroguanosine 5'-triphosphate + 5'-deoxyadenosine + L-methionine + A + H(+) [RHEA:49576]
Member: cyclic pyranopterin monophosphate synthase (EC 4.6.1.17). Genes: moaC (E1294_49440, A0A4R4VYG6)
  (8S)-3',8-cyclo-7,8-dihydroguanosine 5'-triphosphate = cyclic pyranopterin phosphate + diphosphate [RHEA:49580]
Other members. Genes: E1294_49435 (A0A4R4VIP5)
